A KEGG organism pathway
Organism: Shigella boydii CDC 3083-94 (serotype 18) (Prokaryotes > Bacteria > Enterobacteria > Shigella)
Projected from a reference pathway through KEGG orthologs, so not all of it need apply to this organism.

[Genes]
holE (SbBS512_E2117): DNA polymerase III, theta subunit [K02345; EC 2.7.7.7]
dnaQ (SbBS512_E0211): DNA polymerase III, epsilon subunit [K02342; EC 2.7.7.7]
dnaE (SbBS512_E0177): DNA polymerase III, alpha subunit [K02337; EC 2.7.7.7]
dnaX (SbBS512_E0402): DNA polymerase III, tau subunit [K02343; EC 2.7.7.7]
holB (SbBS512_E2225): DNA polymerase III, delta' subunit [K02341; EC 2.7.7.7]
holA (SbBS512_E0611): DNA polymerase III, delta subunit [K02340; EC 2.7.7.7]
holD (SbBS512_E4915): DNA polymerase III, psi subunit [K02344; EC 2.7.7.7]
holC (SbBS512_E4822): DNA polymerase III, chi subunit [K02339; EC 2.7.7.7]
dnaN (SbBS512_E4224): DNA polymerase III, beta subunit [K02338; EC 2.7.7.7]
dnaB (SbBS512_E4543): replicative DNA helicase [K02314; EC 5.6.2.3]
dnaG (SbBS512_E3500): DNA primase [K02316; EC 2.7.7.101]
ssb2 (SbBS512_E4573): single-stranded DNA-binding protein [K03111]
SbBS512_E0755: putative single stranded DNA-binding protein [K03111]
ssb (SbBS512_E4087): single-strand binding protein [K03111]
rnhA (SbBS512_E0209): ribonuclease H [K03469; EC 3.1.26.4]
rnhB (SbBS512_E0176): ribonuclease HII [K03470; EC 3.1.26.4]
polA (SbBS512_E4337): DNA polymerase I [K02335; EC 2.7.7.7]

This pathway is DNA replication - Shigella boydii CDC 3083-94 (serotype 18).
KEGG pathway sbc03030
Class: Genetic Information Processing > Replication and repair
